Organism: Rhodopirellula maiorica SM1. Proteins placed by automatic annotation (unreviewed entries).

Sub-pathway: L-methionine from S-methyl-5-thio-alpha-D-ribose 1-phosphate
Step 1 of 6: S-methyl-5-thioribose-1-phosphate isomerase (EC 5.3.1.23). Genes: mtnA (RMSM_07556, M5RJG1)
  5-(methylsulfanyl)-alpha-D-ribose 1-phosphate = 5-(methylsulfanyl)-D-ribulose 1-phosphate [RHEA:19989]

Pathway: L-methionine biosynthesis via salvage pathway (amino-acid biosynthesis) in Rhodopirellula maiorica SM1.
